S-adenosyl-L-methionine biosynthesis in Phaethon lepturus

Class: Amino-acid biosynthesis. Proteins placed by automatic annotation (unreviewed entries).

Other members. Genes: N335_06787 (A0A091TJ84)
